Gut microbiome atlas model msp_0009: Pentose phosphate pathway
Organism: [Clostridium] bolteae (metagenomic species pangenome msp_0009)
24 reactions.
The model file names no subsystems; reactions are grouped by the subsystem or pathway that their identifiers have in BiGG, VMH, KEGG or MetaCyc, so a group may be only a fragment of its pathway.

1. ATP:D-ribose 5-phosphotransferase (rxn00772), EC 2.7.1.15
   ATP + D-Ribose => ADP + ribose-5-phosphate  (cytosol)

2. ATP:D-ribose-5-phosphate pyrophosphotransferase (rxn00770), EC 2.7.6.1
   ATP + ribose-5-phosphate => AMP + PRPP  (cytosol)

3. D-Ribose-5-phosphate ketol-isomerase (rxn00777), EC 5.3.1.6
   ribose-5-phosphate <=> D-Ribulose5-phosphate  (cytosol)

4. 6-Phospho-D-gluconate:NADP+ 2-oxidoreductase (decarboxylating) (rxn01115), EC 1.1.1.44
   NADP + 6-Phospho-D-gluconate <=> NADPH + CO2 + D-Ribulose5-phosphate  (cytosol)

5. D-Ribulose-5-phosphate 3-epimerase (rxn01116), EC 5.1.3.1
   D-Ribulose5-phosphate <=> D-Xylulose5-phosphate  (cytosol)

6. D-arabino-3-Hexulose 6-phosphate formaldehyde-lyase (rxn03643), EC 4.1.2.-
   Formaldehyde + D-Ribulose5-phosphate => D-arabino-6-Phospho-hex-3-ulose  (cytosol)

7. D-Ribose 1,5-phosphomutase (rxn00778), EC 5.4.2.2, 5.4.2.7
   Ribose 1-phosphate <=> ribose-5-phosphate  (cytosol)

8. beta-D-Glucose:NAD+ 1-oxoreductase (rxn01108), EC 1.1.1.47
   NAD + beta-D-Glucose <=> NADH + H+ + Gluconolactone  (cytosol)

9. D-Glucono-1,5-lactone lactonohydrolase (rxn01107), EC 3.1.1.17
   H2O + Gluconolactone => H+ + GLCN  (cytosol)

10. D-gluconate hydro-lyase (rxn01121), EC 4.2.1.39
   GLCN => H2O + 2-keto-3-deoxygluconate  (cytosol)

11. ATP:2-dehydro-3-deoxy-D-gluconate 6-phosphotransferase (rxn01123), EC 2.7.1.45
   ATP + 2-keto-3-deoxygluconate => ADP + 2-Keto-3-deoxy-6-phosphogluconate  (cytosol)

12. 2-dehydro-3-deoxy-D-gluconate-6-phosphate (rxn03884), EC 4.1.2.14
   2-Keto-3-deoxy-6-phosphogluconate <=> Pyruvate + Glyceraldehyde3-phosphate  (cytosol)

13. 2-Deoxy-D-ribose-5-phosphate acetaldehyde-lyase (rxn00784), EC 4.1.2.4
   deoxyribose-5-phosphate <=> Acetaldehyde + Glyceraldehyde3-phosphate  (cytosol)

14. Sedoheptulose-7-phosphate:D-glyceraldehyde-3-phosphate (rxn01200), EC 2.2.1.1
   Glyceraldehyde3-phosphate + Sedoheptulose7-phosphate => ribose-5-phosphate + D-Xylulose5-phosphate  (cytosol)

15. Sedoheptulose-7-phosphate:D-glyceraldehyde-3-phosphate (rxn01333), EC 2.2.1.2
   Glyceraldehyde3-phosphate + Sedoheptulose7-phosphate <=> D-fructose-6-phosphate + D-Erythrose4-phosphate  (cytosol)

16. ATP:D-Gluconate 6-phosphotransferase (rxn01275), EC 2.7.1.12
   ATP + GLCN => ADP + 6-Phospho-D-gluconate  (cytosol)

17. beta-D-Glucose:NADP+ 1-oxoreductase (rxn01109), EC 1.1.1.47
   NADP + beta-D-Glucose <=> NADPH + H+ + Gluconolactone  (cytosol)

18. ATP:2-dehydro-D-gluconate 6-phosphate (rxn01921), EC 2.7.1.13
   ATP + 2-Dehydro-D-gluconate => ADP + 6-Phospho-2-dehydro-D-gluconate  (cytosol)

19. beta-D-Glucose-6-phosphate:NADP+ 1-oxoreductase (rxn01975), EC 1.1.1.49
   NADP + beta-D-Glucose 6-phosphate <=> NADPH + H+ + 6-phospho-D-glucono-1-5-lactone  (cytosol)

20. 6-Phospho-D-glucono-1,5-lactone lactonohydrolase (rxn01476), EC 3.1.1.31
   H2O + 6-phospho-D-glucono-1-5-lactone => H+ + 6-Phospho-D-gluconate  (cytosol)

21. 2-Deoxy-D-ribose 1-phosphate 1,5-phosphomutase (rxn01986), EC 5.4.2.7
   deoxyribose-1-phosphate <=> deoxyribose-5-phosphate  (cytosol)

22. Deoxyribokinase (rxn01987), EC 2.7.1.15
   ADP + deoxyribose-5-phosphate <=> ATP + Thyminose  (cytosol)

23. glyceraldehyde ferredoxin oxidoreductase (rxn14108), EC 1.2.7.5
   H2O + D-Glyceraldehyde + Oxidizedferredoxin <=> H+ + Glycerate + Reducedferredoxin  (cytosol)

24. glycerate kinase (rxn08647), EC 2.7.1.31
   ATP + Glycerate => ADP + 2-Phospho-D-glycerate  (cytosol)